Organism: Chryseobacterium phosphatilyticum. Proteins placed by automatic annotation (unreviewed entries).

Other members. Genes: C1631_010330 (A0A316X9C1)

Pathway: DNA replication (genetic information processing) in Chryseobacterium phosphatilyticum.
